Biotin biosynthesis in Pseudoxanthomonas dokdonensis

Class: Cofactor biosynthesis. Proteins placed by automatic annotation (unreviewed entries).

Sub-pathway: 7,8-diaminononanoate from 8-amino-7-oxononanoate (SAM route)
Step 1 of 1: adenosylmethionine--8-amino-7-oxononanoate transaminase (EC 2.6.1.62). Genes: bioA (ABB29_01370, A0A0R0CY50)
  (8S)-8-amino-7-oxononanoate + S-adenosyl-L-methionine = S-adenosyl-4-methylsulfanyl-2-oxobutanoate + (7R,8S)-7,8-diammoniononanoate [RHEA:16861]

Sub-pathway: biotin from 7,8-diaminononanoate
Step 1 of 2: dethiobiotin synthase (EC 6.3.3.3). Genes: bioD (ABB29_02350, A0A0R0CPV7)
  (7R,8S)-7,8-diammoniononanoate + CO2 + ATP = (4R,5S)-dethiobiotin + ADP + phosphate + 3 H(+) [RHEA:15805]
Step 2 of 2: biotin synthase (EC 2.8.1.6). Genes: bioB (ABB29_13060, A0A0R0CRS4)
  (4R,5S)-dethiobiotin + (sulfur carrier)-SH + 2 reduced [2Fe-2S]-[ferredoxin] + 2 S-adenosyl-L-methionine = (sulfur carrier)-H + biotin + 2 5'-deoxyadenosine + 2 L-methionine + 2 oxidized [2Fe-2S]-[ferredoxin] [RHEA:22060]

Not placed at a step:
Member: malonyl-[acyl-carrier protein] O-methyltransferase (EC 2.1.1.197). Genes: bioC (ABB29_13075, A0A0R0CGQ4)
  malonyl-[ACP] + S-adenosyl-L-methionine = malonyl-[ACP] methyl ester + S-adenosyl-L-homocysteine [RHEA:17105]
Member: 8-amino-7-oxononanoate synthase (EC 2.3.1.47). Genes: bioF (ABB29_13065, A0A0R0CRN6)
  6-carboxyhexanoyl-[ACP] + L-alanine + H(+) = (8S)-8-amino-7-oxononanoate + holo-[ACP] + CO2 [RHEA:42288]
Member: pimeloyl-[acyl-carrier protein] methyl ester esterase (EC 3.1.1.85). Genes: bioH (ABB29_13070, A0A0R0CFK3)
  6-carboxyhexanoyl-[ACP] methyl ester + H2O = 6-carboxyhexanoyl-[ACP] + methanol + H(+) [RHEA:42700]
